Aromatic Compounds Degradation, B Ketoadipate pathway in Amycolatopsis jejuensis NRRL B 24427
Subsystem of EMBL GEMs Amycolatopsis jejuensis NRRL B 24427, a genome-scale metabolic model of Amycolatopsis jejuensis NRRL B 24427. It holds 13 reactions and 20 genes.
The model file names no subsystems; reactions are grouped by the subsystem or pathway that their identifiers have in BiGG, VMH, KEGG or MetaCyc, so a group may be only a fragment of its pathway.

reaction | equation | compartment | EC | gene rule | PMID
4 hydroxybenzoate NADPHoxygen oxidoreductase  3 hydroxylating | 4-Hydroxybenzoate + H+ + NADPH + O2 => H2O + NADP+ + 3,4-Dihydroxybenzoate | cytosol | 1.14.13.33 | WP_033293981.1 | -
Protocatechuate 3 4 dioxygenase | O2 + 3,4-Dihydroxybenzoate => 2 H+ + Cis,cis-Butadiene-1,2,4-tricarboxylate | cytosol | 1.13.11.3 | WP_033294749.1 and WP_033294750.1 | -
MUCCY kt | H+ + Cis,cis-Butadiene-1,2,4-tricarboxylate => 4-Carboxymuconolactone | cytosol | 5.5.1.2 | WP_084144839.1 | -
4CMLCL kt | H+ + 4-Carboxymuconolactone => CO2 + 5-Oxo-4,5-dihydrofuran-2-acetate | cytosol | 4.1.1.44 | WP_084145550.1 | -
Mucolactone isomerase | Mucolactone <=> 5-Oxo-4,5-dihydrofuran-2-acetate | cytosol | 5.3.3.4 | WP_033289050.1 or WP_033294626.1 | -
3-oxoadipate enol-lactone hydrolase | H2O + 5-Oxo-4,5-dihydrofuran-2-acetate => H+ + 3-Oxoadipate | cytosol | 3.1.1.24 | WP_033294751.1 | -
Benzoate 1,2-dioxygenase | H+ + NADH + O2 + Benzoate => NAD+ + Cis-1,2-Dihydroxycyclohexa-3,5-diene-1-carboxylate | cytosol | 1.14.12.10 | (WP_033294630.1 and WP_033294631.1) or (WP_033292647.1 and WP_033294629.1 and WP_033294631.1) or (WP_033294629.1 and WP_033294630.1 and WP_033294631.1) | -
1,2-dihydrodihydroxybenzoate dehydrogenase | NAD+ + Cis-1,2-Dihydroxycyclohexa-3,5-diene-1-carboxylate => CO2 + NADH + Catechol | cytosol | 1.3.1.25 | WP_033294001.1 | -
Catechol 1,2-dioxygenase; | O2 + Catechol => 2 H+ + Cis,cis-Muconate | cytosol | 1.13.11.1 | WP_033288653.1 or WP_033294346.1 | -
Muconate cycloisomerase | H+ + Cis,cis-Muconate <=> Mucolactone | cytosol | 5.5.1.1 | WP_033294206.1 | -
Dehydroshikimate dehydratase | 3-Dehydroshikimate => H2O + 3,4-Dihydroxybenzoate | cytosol | 4.2.1.118 | WP_033296222.1 | -
VanillinNAD oxidoreductase | H2O + NAD+ + Vanillin => 2 H+ + NADH + Vanillate | cytosol | 1.2.1.67 | WP_084145692.1 | -
Vanillateoxygen oxidoreductase  demethylating | H+ + NADH + O2 + Vanillate => Formaldehyde + H2O + NAD+ + 3,4-Dihydroxybenzoate | cytosol | 1.14.13.82 | WP_033292450.1 and WP_084145315.1 | -

Genes: WP_084145550.1, WP_033293981.1, WP_033294630.1, WP_033294631.1, WP_033292647.1, WP_033294629.1, WP_033294001.1, WP_033288653.1, WP_033294346.1, WP_033296222.1, WP_033294206.1, WP_084144839.1, WP_033289050.1, WP_033294626.1, WP_033294751.1, WP_033294749.1, WP_033294750.1, WP_084145692.1, WP_033292450.1, WP_084145315.1